# Flagellar assembly - Marinobacter psychrophilus
KEGG pathway mpq02040
Organism: Marinobacter psychrophilus (Prokaryotes > Bacteria > other Gammaproteobacteria > Marinobacter)
Projected from a reference pathway through KEGG orthologs, so not all of it need apply to this organism.
Class: Cellular Processes > Cell motility

## Genes
* ABA45_05145: flagellar hook-basal body protein FliE [K02408]
* ABA45_05150: flagellar M-ring protein FliF [K02409]
* ABA45_05155: flagellar motor switch protein FliG [K02410]
* ABA45_05160: flagellar assembly protein FliH [K02411]
* fliI (ABA45_05165): ATP synthase [K02412; EC 7.4.2.8]
* ABA45_05170: flagellar export protein FliJ [K02413]
* ABA45_05175: flagellar hook-length control protein [K02414]
* ABA45_02510: flagellar basal body protein FliL [K02415]
* ABA45_05180: flagellar basal body protein FliL [K02415]
* ABA45_05185: flagellar motor switch protein FliM [K02416]
* fliN (ABA45_05190): flagellar motor switch protein [K02417]
* ABA45_05195: flagellar biosynthesis protein FliO [K02418]
* ABA45_05200: flagellar biosynthesis protein flip [K02419]
* ABA45_05205: flagellar biosynthesis protein FliQ [K02420]
* ABA45_05210: flagellar biosynthesis protein FliR [K02421]
* ABA45_05260: flagellar biosynthesis protein FlhA [K02400]
* ABA45_05215: flagellar biosynthesis protein FlhB [K02401]
* ABA45_08260: flagellar basal body P-ring biosynthesis protein FlgA [K02386]
* flgB (ABA45_07845): flagellar basal body rod protein FlgB [K02387]
* ABA45_07850: flagellar basal body rod protein FlgC [K02388]
* ABA45_07855: flagellar basal body rod modification protein FlgD [K02389]
* ABA45_07860: flagellar hook protein FlgE [K02390]
* flgF (ABA45_07865): flagellar basal body rod protein FlgF [K02391]
* flgG (ABA45_07870): flagellar basal body rod protein FlgG [K02392]
* flgH (ABA45_07875): flagellar basal body L-ring protein [K02393]
* ABA45_07880: flagellar P-ring protein FlgI [K02394]
* ABA45_07885: glucosaminidase [K02395]
* ABA45_07890: flagellar hook protein FlgK [K02396]
* ABA45_07895: flagellar hook protein FlgL [K02397]
* ABA45_15255: hypothetical protein [K09860]
* ABA45_06440: membrane protein [K21218]
* ABA45_04880: flagellin [K02406]
* ABA45_04885: flagellin [K02406]
* ABA45_04895: flagellar cap protein FliD [K02407]
* ABA45_04900: flagellar protein FliS [K02422]
* ABA45_05125: SOS cell division inhibitor [K02423]
* ABA45_00225: flagellar motor protein PomA [K02556]
* ABA45_01120: flagellar motor protein PomA [K02556]
* motC (ABA45_05300): flagellar motor protein [K02556]
* ABA45_00230: membrane protein [K02557]
* ABA45_01115: flagellar motor protein MotB [K02557]
* ABA45_05305: flagellar motor protein MotD [K02557]
* ABA45_08255: flagellar biosynthesis anti-sigma factor FlgM [K02398]
* ABA45_08250: flagellar biosynthesis protein FlgN [K02399]
* ABA45_02910: RNA polymerase subunit sigma-70 [K03086]
* ABA45_05130: ATPase AAA [K10941]
* ABA45_05140: Fis family transcriptional regulator [K10943]
* fliA (ABA45_05275): flagellar biosynthesis sigma factor [K02405]
